Organism: Glycine max
Source: MapMan bin assignment (MapMan store resource 533)

Genes assigned to this bin (2):
- LOC100790648 (DNA replication complex GINS protein PSF1)
- LOC100780798 (DNA replication complex GINS protein PSF1)

MapMan bin: Cell division > DNA replication > initiation > GINS DNA replication fork maintenance complex > component PSF1
Identifier: 13.1.2.5.1
Parent bin: Cell division > DNA replication > initiation > GINS DNA replication fork maintenance complex
